MapMan bin: Protein translocation > mitochondrion > outer mitochondrion membrane TOM translocation system > component Tom20
Species: Daucus carota
Database: MapMan bin assignment (PLAZA 5.0)
Identifier: 23.2.1.5
Parent bin: Protein translocation > mitochondrion > outer mitochondrion membrane TOM translocation system

Genes assigned to this bin (4):
- DCAR_007006
- DCAR_011318
- DCAR_015101
- DCAR_031201
